Gluconeogenesis in Nitrosovibrio tenuis

Class: Carbohydrate biosynthesis. Proteins placed by automatic annotation (unreviewed entries).

Member: pyruvate, water dikinase (EC 2.7.9.2). Genes: SAMN05216387_103286 (A0A1H7KN77)
  pyruvate + ATP + H2O = phosphoenolpyruvate + AMP + phosphate + 2 H(+) [RHEA:11364]
Member: glucose-6-phosphate isomerase (EC 5.3.1.9). Genes: pgi (SAMN05216387_10627, A0A1H7N239)
  alpha-D-glucose 6-phosphate = beta-D-fructose 6-phosphate [RHEA:11816]
Member: triose-phosphate isomerase (EC 5.3.1.1). Genes: tpiA (SAMN05216387_1126, A0A1H7QGA4)
  D-glyceraldehyde 3-phosphate = dihydroxyacetone phosphate [RHEA:18585]
